Organism: Aquilegia oxysepala
Source: MapMan bin assignment (PLAZA 5.0)

Genes assigned to this bin (1):
- Aqoxy6G01867

MapMan bin: Lipid metabolism > lipid degradation > fatty acid degradation > alternative beta-oxidation > monofunctional enoyl-CoA hydratase
Identifier: 5.7.3.3.1
Parent bin: Lipid metabolism > lipid degradation > fatty acid degradation > alternative beta-oxidation
